beta-Alanine metabolism - Paralichthys olivaceus (Japanese flounder)
KEGG pathway pov00410
Organism: Paralichthys olivaceus (Japanese flounder) (Eukaryotes > Animals > Fishes > other Teleostei)
The steps and any description are KEGG's general ones. This genome's genes are matched to them by orthology.
Class: Metabolism > Metabolism of other amino acids

Pyrimidine degradation, uracil => beta-alanine, thymine => 3-aminoisobutanoate (module M00046, complete in this genome):
Step 1: Uracil <=> 5,6-Dihydrouracil. 5,6-Dihydrouracil + NADP+ <=> Uracil + NADPH + H+ (R00978, EC 1.3.1.2). Catalysed by dihydropyrimidine dehydrogenase (NADP+): dpydb (109645501).
Step 2: 5,6-Dihydrouracil <=> 3-Ureidopropionate. 5,6-Dihydrouracil + H2O <=> 3-Ureidopropionate (R02269, EC 3.5.2.2). Catalysed by dihydropyrimidinase: dpys (109632235).
Step 3: 3-Ureidopropionate <=> beta-Alanine. 3-Ureidopropionate + H2O <=> beta-Alanine + CO2 + Ammonia (R00905, EC 3.5.1.6). Catalysed by beta-ureidopropionase: upb1 (109633872).
Step 4: New starting compound: Thymine => (R)-5,6-Dihydrothymine. (R)-5,6-Dihydrothymine + NADP+ <=> Thymine + NADPH + H+ (R01415, EC 1.3.1.2). Catalysed by dihydropyrimidine dehydrogenase (NADP+): dpydb.
Step 5: (R)-5,6-Dihydrothymine => (R)-3-Ureidoisobutyrate. (R)-5,6-Dihydrothymine + H2O <=> (R)-3-Ureidoisobutyrate (R03055, EC 3.5.2.2). Catalysed by dihydropyrimidinase: dpys.
Step 6: (R)-3-Ureidoisobutyrate => (R)-3-Amino-2-methylpropanoate. (R)-3-Ureidoisobutyrate + H2O <=> (R)-3-Amino-2-methylpropanoate + CO2 + Ammonia (R04666, EC 3.5.1.6). Catalysed by beta-ureidopropionase: upb1.

Malonate semialdehyde pathway, propanoyl-CoA => acetyl-CoA (module M00013, partly present):
Step 1: Propanoyl-CoA <=> Propenoyl-CoA. Electron-transferring flavoprotein + Propanoyl-CoA <=> Reduced electron-transferring flavoprotein + Propenoyl-CoA (R04432, EC 1.3.8.1). Catalysed by butyryl-CoA dehydrogenase: acads (109626371). Alternatively: Propanoyl-CoA + Oxygen <=> Propenoyl-CoA + Hydrogen peroxide (R12356, EC 1.3.3.6). Catalysed by acyl-CoA oxidase: acox3 (109642523), acox1 (109627396).
Step 2: Propenoyl-CoA <=> 3-Hydroxypropionyl-CoA. 3-Hydroxypropionyl-CoA <=> Propenoyl-CoA + H2O (R03045, EC 4.2.1.17). Catalysed by enoyl-CoA hydratase: echs1 (109629600); enoyl-CoA hydratase / 3-hydroxyacyl-CoA dehydrogenase / 3,2-trans-enoyl-CoA isomerase: ehhadh (109631473); enoyl-CoA hydratase / long-chain 3-hydroxyacyl-CoA dehydrogenase: hadhab (109636387).
Step 3: 3-Hydroxypropionyl-CoA <=> 3-Hydroxypropanoate. 3-Hydroxypropanoate + CoA <=> 3-Hydroxypropionyl-CoA + H2O (R03158, EC 3.1.2.4). Catalysed by 3-hydroxyisobutyryl-CoA hydrolase: hibch (109644364).
Step 4: 3-Hydroxypropanoate <=> 3-Oxopropanoate. Reaction R01608. No gene is listed for this step.
Step 5: 3-Oxopropanoate => Acetyl-CoA. 3-Oxopropanoate + CoA + NAD+ <=> Acetyl-CoA + CO2 + NADH + H+ (R00705, EC 1.2.1.18, 1.2.1.27). Catalysed by malonate-semialdehyde dehydrogenase (acetylating) / methylmalonate-semialdehyde dehydrogenase: 109632574, 109645157. Alternatively: 3-Oxopropanoate + CoA + NADP+ <=> Acetyl-CoA + CO2 + NADPH + H+ (R00706, EC 1.2.1.18). Catalysed by malonate-semialdehyde dehydrogenase (acetylating) / methylmalonate-semialdehyde dehydrogenase: 109632574, 109645157.

Further reactions:
* beta-Alanine <=> 3-Oxopropanoate. beta-Alanine + 2-Oxoglutarate <=> 3-Oxopropanoate + L-Glutamate (R00908, EC 2.6.1.19). Catalysed by 4-aminobutyrate aminotransferase / (S)-3-amino-2-methylpropionate transaminase: abat (109639478).
* Carnosine => beta-Alanine + L-Histidine. Carnosine + H2O <=> beta-Alanine + L-Histidine (R01166, EC 3.4.13.18). Catalysed by cytosolic nonspecific dipeptidase: 109638787, 109638844.
* L-Aspartate => beta-Alanine. L-Aspartate <=> beta-Alanine + CO2 (R00489, EC 4.1.1.11, 4.1.1.15). Catalysed by glutamate decarboxylase: gad2 (109639645), 109637556, gad1 (109631044); sulfinoalanine decarboxylase / aspartate 1-decarboxylase: csad (109635306).
* Malonyl-CoA => Acetyl-CoA. Malonyl-CoA <=> Acetyl-CoA + CO2 (R00233, EC 4.1.1.9). Catalysed by malonyl-CoA decarboxylase: mlycd (109623607).
* Spermine => Spermidine + 3-Aminopropanal. Spermine + Oxygen + H2O <=> Spermidine + 3-Aminopropanal + Hydrogen peroxide (R09076, EC 1.5.3.16). Catalysed by spermine oxidase: smox (109637856).
* 3-Aminopropanal => beta-Alanine. 3-Aminopropanal + NAD+ + H2O <=> beta-Alanine + NADH + H+ (R00904, EC 1.2.1.3, 1.2.1.5). Catalysed by aldehyde dehydrogenase (NAD+): aldh16a1 (109644867), aldh2 (109632237), 109640120, aldh3a2b (109635840), 109640111; aldehyde dehydrogenase (NAD(P)+): aldh3b4 (109638218), aldh3b1 (109642851), 109641949; aldehyde dehydrogenase family 9 member A1: aldh9a1a.1 (109625726), aldh9a1b (109643918); aldehyde dehydrogenase family 7 member A1: aldh7a1 (109625620).
* 4-Aminobutyraldehyde => 4-Aminobutanoate. 4-Aminobutyraldehyde + NAD+ + H2O <=> 4-Aminobutanoate + NADH + H+ (R02549, EC 1.2.1.3). Catalysed by aldehyde dehydrogenase (NAD+): aldh16a1, aldh2, 109640120, aldh3a2b, 109640111; aldehyde dehydrogenase family 9 member A1: aldh9a1a.1, aldh9a1b; aldehyde dehydrogenase family 7 member A1: aldh7a1.
* 1,3-Diaminopropane => 3-Aminopropanal. 1,3-Diaminopropane + Oxygen + H2O <=> 3-Aminopropanal + Ammonia + Hydrogen peroxide (R03139, EC 1.4.3.21). Catalysed by primary-amine oxidase: aoc2 (109643509).

Compounds on the reference map, across all species:
Acetyl-CoA; L-Aspartate; Malonyl-CoA; beta-Alanine; Propanoyl-CoA; Uracil; L-Histidine; 3-Oxopropanoate; Spermidine; 4-Aminobutanoate; Malonate; Carnosine; 5,6-Dihydrouracil; 4-Aminobutyraldehyde; Spermine; Propynoate; Pantothenate; Propenoyl-CoA; 1,3-Diaminopropane; 3-Hydroxypropanoate; N-Acetyl-beta-alanine; beta-Alanyl-N(pi)-methyl-L-histidine; beta-Alanyl-CoA; 3-Ureidopropionate; D-4'-Phosphopantothenate; Quinolinate; beta-Alanyl-L-arginine; beta-Alanyl-L-lysine; 3-Aminopropanal; 3-Hydroxypropionyl-CoA; beta-Nitropropanoate; 3-Aminopropiononitrile

Modules complete in this genome:
* Pyrimidine degradation, uracil => beta-alanine, thymine => 3-aminoisobutanoate (M00046)

Related pathways:
* Fatty acid biosynthesis; Pyrimidine metabolism; Alanine, aspartate and glutamate metabolism; Arginine and proline metabolism; Propanoate metabolism; Pantothenate and CoA biosynthesis
